Glycine and Serine Metabolism in bacterium 2013Ark19i 2013Arg14
Subsystem of EMBL GEMs bacterium 2013Ark19i 2013Arg14, a genome-scale metabolic model of bacterium 2013Ark19i 2013Arg14. It holds 3 reactions and 3 genes.
The model file names no subsystems; reactions are grouped by the subsystem or pathway that their identifiers have in BiGG, VMH, KEGG or MetaCyc, so a group may be only a fragment of its pathway.

1. Glycine hydroxymethyltransferase, reversible (GHMT2r), EC 2.1.2.1
   L-Serine + 5,6,7,8-Tetrahydrofolate ⇌ Glycine + H2O + 5,10-Methylenetetrahydrofolate  (cytosol)
   Genes: WP_092460241.1

2. Glycine C-acetyltransferase (GLYAT), EC 2.3.1.37
   Acetyl-CoA + Glycine ⇌ L-2-Amino-3-oxobutanoate + CoA  (cytosol)

3. L-serine deaminase (SERD_L), EC 4.3.1.19
   L-Serine → Ammonium + Pyruvate  (cytosol)
   Genes: WP_092403270.1 or WP_092460329.1

Genes: WP_092460241.1, WP_092403270.1, WP_092460329.1